# Predicted complex CEP104-LOXL4
Organism: Homo sapiens
Complex Portal accession: CPX-19561

Components:
CEP104 (Centrosomal protein of 104 kDa, UniProt O60308)
LOXL4 (Lysyl oxidase homolog 4, UniProt Q96JB6)

hu.MAP: huMAP3_07010.1
Evidence: machine learning method evidence used in automatic assertion (ECO:0008004)